Gluconeogenesis in Dialister massiliensis Marseille-P5638

Genome GCF_900343095.1 (Negativicutes); 1 of 6 orthologous groups present.

- PpsA, Phosphoenolpyruvate synthase/pyruvate phosphate dikinase (COG0574; EC 2.7.9.1;EC 2.7.9.2): DHT67_RS05740 (WP_174182974.1, 796 aa)
  pyruvate + phosphate + ATP = phosphoenolpyruvate + AMP + diphosphate + H(+); pyruvate + ATP + H2O = phosphoenolpyruvate + AMP + phosphate + 2 H(+)
Not found in this genome: PckA (COG1866), PckG (COG1274), Fbp (COG0158), FbpC (COG3855), SuhB (COG0483)
